Organism: Enterobacter cloacae subsp. cloacae ATCC 13047. Proteins placed by automatic annotation (unreviewed entries).

Sub-pathway: (R)-lactate from methylglyoxal
Step 1 of 2: lactoylglutathione lyase (EC 4.4.1.5). Genes: ECL_02333 (A0A0H3CL22)
  (R)-S-lactoylglutathione = methylglyoxal + glutathione [RHEA:19069]
Step 2 of 2: hydroxyacylglutathione hydrolase (EC 3.1.2.6). Genes: gloB (ECL_01011, A0A0H3CFD6)
  an S-(2-hydroxyacyl)glutathione + H2O = a 2-hydroxy carboxylate + glutathione + H(+) [RHEA:21864]

Pathway: methylglyoxal degradation (secondary metabolite metabolism) in Enterobacter cloacae subsp. cloacae ATCC 13047.
